Folate biosynthesis - Cucurbita pepo subsp. pepo (vegetable marrow)
KEGG pathway cpep00790
Organism: Cucurbita pepo subsp. pepo (vegetable marrow) (Eukaryotes > Plants > Eudicots > Cucumber family)
Projected from a reference pathway through KEGG orthologs, so not all of it need apply to this organism.
Class: Metabolism > Metabolism of cofactors and vitamins

## Tetrahydrofolate biosynthesis, GTP => THF (module M00126, complete in this genome)
Step 1: GTP => Formamidopyrimidine nucleoside triphosphate. GTP + H2O <=> Formamidopyrimidine nucleoside triphosphate (R00428, EC 3.5.4.16). Catalysed by GTP cyclohydrolase IA: 111779261, 111806853.
Step 2: Formamidopyrimidine nucleoside triphosphate => 2,5-Diaminopyrimidine nucleoside triphosphate. Formamidopyrimidine nucleoside triphosphate + H2O <=> 2,5-Diaminopyrimidine nucleoside triphosphate + Formate (R05046, EC 3.5.4.16). Catalysed by GTP cyclohydrolase IA: 111779261, 111806853.
Step 3: 2,5-Diaminopyrimidine nucleoside triphosphate <=> 2,5-Diamino-6-(5'-triphosphoryl-3',4'-trihydroxy-2'-oxopentyl)-amino-4-oxopyrimidine (R05048, EC 3.5.4.16). Catalysed by GTP cyclohydrolase IA: 111779261, 111806853.
Step 4: 2,5-Diamino-6-(5'-triphosphoryl-3',4'-trihydroxy-2'-oxopentyl)-amino-4-oxopyrimidine => 7,8-Dihydroneopterin 3'-triphosphate. 7,8-Dihydroneopterin 3'-triphosphate + H2O <=> 2,5-Diamino-6-(5'-triphosphoryl-3',4'-trihydroxy-2'-oxopentyl)-amino-4-oxopyrimidine (R04639, EC 3.5.4.16). Catalysed by GTP cyclohydrolase IA: 111779261, 111806853.
Step 5: 7,8-Dihydroneopterin 3'-triphosphate => Dihydroneopterin phosphate. Reaction R04638. No gene is listed for this step.
Step 6: Dihydroneopterin phosphate => 7,8-Dihydroneopterin. Reaction R04621. No gene is listed for this step.
* Alternative to steps 5-6: 7,8-Dihydroneopterin 3'-triphosphate => 7,8-Dihydroneopterin. 7,8-Dihydroneopterin 3'-triphosphate + 3 H2O <=> 7,8-Dihydroneopterin + 3 Orthophosphate (R04620, EC 3.1.3.1). Catalysed by alkaline phosphatase D: 111784737.
Step 7: 7,8-Dihydroneopterin => 6-(Hydroxymethyl)-7,8-dihydropterin. 7,8-Dihydroneopterin <=> Glycolaldehyde + 6-(Hydroxymethyl)-7,8-dihydropterin (R03504, EC 4.1.2.25). Catalysed by 7,8-dihydroneopterin aldolase/epimerase/oxygenase: 111781973.
Step 8: 6-(Hydroxymethyl)-7,8-dihydropterin => 6-Hydroxymethyl-7,8-dihydropterin diphosphate. ATP + 6-(Hydroxymethyl)-7,8-dihydropterin <=> AMP + 6-Hydroxymethyl-7,8-dihydropterin diphosphate (R03503, EC 2.7.6.3). Catalysed by 2-amino-4-hydroxy-6-hydroxymethyldihydropteridine diphosphokinase / dihydropteroate synthase: 111797533.
Step 9: From the product of step 7: 6-(Hydroxymethyl)-7,8-dihydropterin => Dihydropteroate. 6-(Hydroxymethyl)-7,8-dihydropterin + 4-Aminobenzoate <=> Dihydropteroate + H2O (R03066, EC 2.5.1.15). Catalysed by 2-amino-4-hydroxy-6-hydroxymethyldihydropteridine diphosphokinase / dihydropteroate synthase: 111797533.
Step 10: From the product of step 8: 6-Hydroxymethyl-7,8-dihydropterin diphosphate => Dihydropteroate. 6-Hydroxymethyl-7,8-dihydropterin diphosphate + 4-Aminobenzoate <=> Diphosphate + Dihydropteroate (R03067, EC 2.5.1.15). Catalysed by 2-amino-4-hydroxy-6-hydroxymethyldihydropteridine diphosphokinase / dihydropteroate synthase: 111797533.
Step 11: Dihydropteroate => Dihydrofolate. ATP + Dihydropteroate + L-Glutamate <=> ADP + Orthophosphate + Dihydrofolate (R02237, EC 6.3.2.12, 6.3.2.17). Catalysed by folylpolyglutamate synthase: 111808853, 111795361, DFC (111790669); dihydrofolate synthase: GLA1 (111810923).
Step 12: Dihydrofolate <=> Tetrahydrofolate. Tetrahydrofolate + NAD+ <=> Dihydrofolate + NADH + H+ (R00936, EC 1.5.1.3). Catalysed by dihydrofolate reductase / thymidylate synthase: 111777623, 111794868. Alternatively: Tetrahydrofolate + NADP+ <=> Dihydrofolate + NADPH + H+ (R00939, EC 1.5.1.3). Catalysed by dihydrofolate reductase / thymidylate synthase: 111777623, 111794868.

## Molybdenum cofactor biosynthesis, GTP => molybdenum cofactor (module M00880, complete in this genome)
Step 1: GTP => (8S)-3',8-Cyclo-7,8-dihydroguanosine 5'-triphosphate. GTP + S-Adenosyl-L-methionine + Reduced acceptor <=> (8S)-3',8-Cyclo-7,8-dihydroguanosine 5'-triphosphate + 5'-Deoxyadenosine + L-Methionine + Acceptor (R09394, EC 4.1.99.22). Catalysed by GTP 3',8-cyclase: CNX2 (111807383).
Step 2: (8S)-3',8-Cyclo-7,8-dihydroguanosine 5'-triphosphate => Precursor Z. (8S)-3',8-Cyclo-7,8-dihydroguanosine 5'-triphosphate + H2O <=> Precursor Z + Diphosphate (R11372, EC 4.6.1.17). Catalysed by cyclic pyranopterin monophosphate synthase: CNX3 (111778518).
Step 3: Precursor Z => Molybdopterin. Precursor Z + 2 Thiocarboxy-[sulfur-carrier protein] <=> Molybdopterin + 2 Sulfur-carrier protein (R09395, EC 2.8.1.12). Catalysed by molybdopterin synthase catalytic subunit: 111794816.
Step 4: Molybdopterin => Adenylated molybdopterin. ATP + Molybdopterin <=> Diphosphate + Adenylated molybdopterin (R09726, EC 2.7.7.75). Catalysed by gephyrin: B73 (111780002).
Step 5: Adenylated molybdopterin => Molybdoenzyme molybdenum cofactor. Adenylated molybdopterin + Molybdate <=> Molybdoenzyme molybdenum cofactor + AMP + H2O (R09735, EC 2.10.1.1). Catalysed by gephyrin: B73.

## Further reactions
* GTP => 2,5-Diamino-6-(5-phospho-D-ribosylamino)pyrimidin-4(3H)-one. GTP + 4 H2O <=> Formate + 2,5-Diamino-6-(5-phospho-D-ribosylamino)pyrimidin-4(3H)-one + 2 Orthophosphate (R00425, EC 3.5.4.25). Catalysed by 3,4-dihydroxy 2-butanone 4-phosphate synthase / GTP cyclohydrolase II: 111787059, 111808559, 111801775, 111809353.
* 7,8-Dihydroneopterin => 7,8-Dihydroxanthopterin. 7,8-Dihydroneopterin + Oxygen <=> 7,8-Dihydroxanthopterin + Formate + Glycolaldehyde (R11037, EC 1.13.11.81). Catalysed by 7,8-dihydroneopterin aldolase/epimerase/oxygenase: 111781973.
* 7,8-Dihydroneopterin <=> 7,8-Dihydromonapterin (R11073, EC 5.1.99.8). Catalysed by 7,8-dihydroneopterin aldolase/epimerase/oxygenase: 111781973.
* Dihydrofolate <=> Folate. Dihydrofolate + NAD+ <=> Folate + NADH + H+ (R02235, EC 1.5.1.3). Catalysed by dihydrofolate reductase / thymidylate synthase: 111777623, 111794868.
* Folate => Tetrahydrofolate. Tetrahydrofolate + 2 NAD+ <=> Folate + 2 NADH + 2 H+ (R00937, EC 1.5.1.3). Catalysed by dihydrofolate reductase / thymidylate synthase: 111777623, 111794868.
* Tetrahydrofolate <=> THF-L-glutamate. ATP + Tetrahydrofolate + L-Glutamate <=> ADP + Orthophosphate + THF-L-glutamate (R00942, EC 6.3.2.17). Catalysed by folylpolyglutamate synthase: 111808853, 111795361, DFC.
* Folate => Tetrahydrofolate. Tetrahydrofolate + 2 NADP+ <=> Folate + 2 NADPH + 2 H+ (R00940, EC 1.5.1.3). Catalysed by dihydrofolate reductase / thymidylate synthase: 111777623, 111794868.
* Dihydrofolate <=> Folate. Dihydrofolate + NADP+ <=> Folate + NADPH + H+ (R02236, EC 1.5.1.3). Catalysed by dihydrofolate reductase / thymidylate synthase: 111777623, 111794868.
* 6-Pyruvoyltetrahydropterin => 6-Lactoyl-5,6,7,8-tetrahydropterin. 6-Lactoyl-5,6,7,8-tetrahydropterin + NADP+ <=> 6-Pyruvoyltetrahydropterin + NADPH + H+ (R04285, EC 1.1.1.184). Catalysed by carbonyl reductase 1: 111802198, 111801381, 111792674, 111780719.
* 4a-Hydroxytetrahydrobiopterin => Dihydrobiopterin. 4a-Hydroxytetrahydrobiopterin <=> Dihydrobiopterin + H2O (R04734, EC 4.2.1.96). Catalysed by 4a-hydroxytetrahydrobiopterin dehydratase: 111782313, 111803220, 111794746.
* Sepiapterin => 7,8-Dihydrobiopterin. 7,8-Dihydrobiopterin + NADP+ <=> Sepiapterin + NADPH + H+ (R02975, EC 1.1.1.184). Catalysed by carbonyl reductase 1: 111802198, 111801381, 111792674, 111780719.
* Molybdoenzyme molybdenum cofactor => Thio-molybdenum cofactor. Molybdoenzyme molybdenum cofactor + L-Cysteine + Reduced acceptor + H+ <=> Thio-molybdenum cofactor + L-Alanine + H2O + Acceptor (R11583, EC 2.8.1.9). Catalysed by molybdenum cofactor sulfurtransferase: ABA3 (111795061).
* Chorismate => 4-Amino-4-deoxychorismate. Chorismate + L-Glutamine <=> 4-Amino-4-deoxychorismate + L-Glutamate (R01716, EC 2.6.1.85). Catalysed by para-aminobenzoate synthetase: 111801450, 111796007.
* 4-Amino-4-deoxychorismate => 4-Aminobenzoate. 4-Amino-4-deoxychorismate <=> 4-Aminobenzoate + Pyruvate (R05553, EC 4.1.3.38). Catalysed by 4-amino-4-deoxychorismate lyase: ADCL (111785344), 111796853.
* THF-polyglutamate <=> THF-polyglutamate. ATP + THF-polyglutamate(n) + L-Glutamate <=> ADP + Orthophosphate + THF-polyglutamate(n+1) (R04241, EC 6.3.2.17). Catalysed by folylpolyglutamate synthase: 111808853, 111795361, DFC.
* THF-polyglutamate => Tetrahydrofolate. THF-polyglutamate + (n-1) H2O <=> Tetrahydrofolate + (n-1) L-Glutamate (R04242, EC 3.4.19.9). Catalysed by gamma-glutamyl hydrolase: 111789236.

## Modules complete in this genome
* Tetrahydrofolate biosynthesis, GTP => THF (M00126)
* Molybdenum cofactor biosynthesis, GTP => molybdenum cofactor (M00880)
